A KEGG organism pathway
Organism: Aquarana catesbeiana (American bullfrog) (Eukaryotes > Animals > Amphibians > Anura)
The steps and any description are KEGG's general ones. This genome's genes are matched to them by orthology.

## Reaction sequence 1
Step 1: Ammonia => Carbamoyl phosphate. 2 ATP + Ammonia + CO2 + H2O <=> 2 ADP + Orthophosphate + Carbamoyl phosphate (R00149, EC 6.3.4.16). Catalysed by carbamoyl-phosphate synthase (ammonia): CPS1 (141146854).
Step 2: Carbamoyl phosphate + L-Ornithine => L-Citrulline. Carbamoyl phosphate + L-Ornithine <=> Orthophosphate + L-Citrulline (R01398, EC 2.1.3.3). Catalysed by ornithine carbamoyltransferase: OTC (141128808).
Step 3: L-Citrulline + L-Aspartate => N-(L-Arginino)succinate. ATP + L-Citrulline + L-Aspartate <=> AMP + Diphosphate + N-(L-Arginino)succinate (R01954, EC 6.3.4.5). Catalysed by argininosuccinate synthase: ASS1 (141108660).
Step 4: N-(L-Arginino)succinate => L-Arginine + Fumarate. N-(L-Arginino)succinate <=> Fumarate + L-Arginine (R01086, EC 4.3.2.1). Catalysed by argininosuccinate lyase: ASL (141128056).
Step 5: L-Arginine => L-Ornithine + Urea. L-Arginine + H2O <=> L-Ornithine + Urea (R00551, EC 3.5.3.1). Catalysed by arginase: ARG2 (141117722), ARG1 (141140281).

## Reaction sequence 2 (genes listed for only part of it)
Step 1: Ammonia => L-Glutamine. ATP + L-Glutamate + Ammonia <=> ADP + Orthophosphate + L-Glutamine (R00253, EC 6.3.1.2). Catalysed by glutamine synthetase: 141108259.
Step 2: L-Glutamine => Carbamoyl phosphate. 2 ATP + L-Glutamine + HCO3- + H2O <=> 2 ADP + Orthophosphate + L-Glutamate + Carbamoyl phosphate (R00575, EC 6.3.5.5). Catalysed by carbamoyl-phosphate synthase / aspartate carbamoyltransferase / dihydroorotase: CAD (141138997).
Step 3: Carbamoyl phosphate => L-Citrulline. Reaction R01398 (OTC), as in step 2 of reaction sequence 1.
Step 4: L-Citrulline => N-(L-Arginino)succinate. Reaction R01954 (ASS1), as in step 3 of reaction sequence 1.
Step 5: N-(L-Arginino)succinate => L-Arginine. Reaction R01086 (ASL), as in step 4 of reaction sequence 1.
Step 6: L-Arginine => CO2 + Ammonia. Reaction R13308. No gene is listed for this step.

## Further reactions
* L-Glutamate => N-Acetyl-L-glutamate. Acetyl-CoA + L-Glutamate <=> CoA + N-Acetyl-L-glutamate (R00259, EC 2.3.1.1). Catalysed by N-acetylglutamate synthase: NAGS (141114223).
* N-Acetylornithine => L-Ornithine. N-Acetylornithine + H2O <=> Acetate + L-Ornithine (R00669, EC 3.5.1.14). Catalysed by aminoacylase: ACY1 (141102674).
* L-Glutamate <=> Ammonia. L-Glutamate + NAD+ + H2O <=> 2-Oxoglutarate + Ammonia + NADH + H+ (R00243, EC 1.4.1.3). Catalysed by glutamate dehydrogenase (NAD(P)+): 141106199.
* L-Glutamate <=> Ammonia. L-Glutamate + NADP+ + H2O <=> 2-Oxoglutarate + Ammonia + NADPH + H+ (R00248, EC 1.4.1.3). Catalysed by glutamate dehydrogenase (NAD(P)+): 141106199.
* L-Arginine <=> L-Citrulline. 2 L-Arginine + 4 Oxygen + 3 NADPH + 3 H+ <=> 2 Nitric oxide + 2 L-Citrulline + 3 NADP+ + 4 H2O (R00557, EC 1.14.13.39). Catalysed by nitric-oxide synthase, brain: NOS1 (141139500); nitric-oxide synthase, inducible: NOS2 (141128989); nitric-oxide synthase, endothelial: NOS3 (141145698).
* L-Glutamine => Ammonia. L-Glutamine + H2O <=> L-Glutamate + Ammonia (R00256, EC 3.5.1.2, 6.3.5.5). Catalysed by glutaminase: GLS2 (141127450), GLS (141146693); carbamoyl-phosphate synthase / aspartate carbamoyltransferase / dihydroorotase: CAD.
* 2-Oxoglutarate => L-Glutamate. L-Aspartate + 2-Oxoglutarate <=> Oxaloacetate + L-Glutamate (R00355, EC 2.6.1.1). Catalysed by aspartate aminotransferase, cytoplasmic: GOT1 (141105605), 141133104; aspartate aminotransferase, mitochondrial: GOT2 (141112654).

Name of this pathway: Arginine biosynthesis - Aquarana catesbeiana (American bullfrog)
KEGG pathway acat00220
Class: Metabolism > Amino acid metabolism

## Modules complete in this genome
* Urea cycle (M00029)
* Arginine biosynthesis, ornithine => arginine (M00844)
